Regulon: Sme2.5_00159.1_g00006.1 targets (part 1 of 2)
Species: Solanum melongena
Database: PlantRegMap
Method: promoter scan with the factor's binding motif, no further support

Genes with the motif in their promoter (1260):
Sme2.5_00428.1_g00002.1, Sme2.5_03981.1_g00003.1, Sme2.5_00554.1_g00005.1, Sme2.5_00722.1_g00011.1, Sme2.5_08457.1_g00001.1, Sme2.5_07478.1_g00002.1, Sme2.5_11563.1_g00001.1, Sme2.5_24080.1_g00001.1, Sme2.5_02189.1_g00008.1, Sme2.5_19246.1_g00001.1, Sme2.5_07042.1_g00002.1, Sme2.5_04726.1_g00001.1, Sme2.5_00888.1_g00001.1, Sme2.5_09810.1_g00004.1, Sme2.5_04507.1_g00004.1, Sme2.5_04875.1_g00001.1, Sme2.5_11289.1_g00002.1, Sme2.5_16243.1_g00003.1, Sme2.5_06314.1_g00003.1, Sme2.5_08082.1_g00001.1, Sme2.5_00678.1_g00019.1, Sme2.5_08229.1_g00003.1, Sme2.5_01310.1_g00009.1, Sme2.5_01417.1_g00007.1, Sme2.5_01020.1_g00014.1,
Sme2.5_01720.1_g00010.1, Sme2.5_04623.1_g00003.1, Sme2.5_01210.1_g00014.1, Sme2.5_00699.1_g00003.1, Sme2.5_08057.1_g00001.1, Sme2.5_00193.1_g00017.1, Sme2.5_03400.1_g00001.1, Sme2.5_06534.1_g00003.1, Sme2.5_11038.1_g00002.1, Sme2.5_13403.1_g00001.1, Sme2.5_01410.1_g00013.1, Sme2.5_11016.1_g00002.1, Sme2.5_01653.1_g00007.1, Sme2.5_02675.1_g00002.1, Sme2.5_00961.1_g00004.1, Sme2.5_08250.1_g00001.1, Sme2.5_00220.1_g00004.1, Sme2.5_10084.1_g00003.1, Sme2.5_00056.1_g00009.1, Sme2.5_08989.1_g00003.1, Sme2.5_14212.1_g00001.1, Sme2.5_01177.1_g00002.1, Sme2.5_00056.1_g00026.1, Sme2.5_02609.1_g00004.1, Sme2.5_00576.1_g00003.1,
Sme2.5_06952.1_g00002.1, Sme2.5_02994.1_g00009.1, Sme2.5_08428.1_g00004.1, Sme2.5_15787.1_g00001.1, Sme2.5_02740.1_g00002.1, Sme2.5_17600.1_g00001.1, Sme2.5_04507.1_g00005.1, Sme2.5_00932.1_g00001.1, Sme2.5_07109.1_g00002.1, Sme2.5_10067.1_g00003.1, Sme2.5_06980.1_g00004.1, Sme2.5_09847.1_g00001.1, Sme2.5_00545.1_g00009.1, Sme2.5_00257.1_g00009.1, Sme2.5_02452.1_g00002.1, Sme2.5_03836.1_g00002.1, Sme2.5_09060.1_g00001.1, Sme2.5_06789.1_g00004.1, Sme2.5_10103.1_g00002.1, Sme2.5_03252.1_g00006.1, Sme2.5_00993.1_g00008.1, Sme2.5_07559.1_g00003.1, Sme2.5_05790.1_g00005.1, Sme2.5_00180.1_g00002.1, Sme2.5_12874.1_g00001.1,
Sme2.5_00586.1_g00001.1, Sme2.5_01658.1_g00011.1, Sme2.5_01584.1_g00007.1, Sme2.5_04296.1_g00002.1, Sme2.5_01076.1_g00001.1, Sme2.5_02341.1_g00007.1, Sme2.5_06358.1_g00002.1, Sme2.5_02480.1_g00003.1, Sme2.5_16061.1_g00002.1, Sme2.5_03121.1_g00007.1, Sme2.5_02548.1_g00002.1, Sme2.5_05037.1_g00003.1, Sme2.5_00682.1_g00005.1, Sme2.5_02668.1_g00005.1, Sme2.5_01022.1_g00001.1, Sme2.5_08568.1_g00002.1, Sme2.5_00475.1_g00003.1, Sme2.5_01084.1_g00007.1, Sme2.5_16561.1_g00002.1, Sme2.5_07013.1_g00002.1, Sme2.5_08587.1_g00001.1, Sme2.5_01165.1_g00003.1, Sme2.5_01770.1_g00006.1, Sme2.5_29517.1_g00001.1, Sme2.5_00896.1_g00013.1,
Sme2.5_10468.1_g00002.1, Sme2.5_13842.1_g00002.1, Sme2.5_06824.1_g00001.1, Sme2.5_06561.1_g00003.1, Sme2.5_17848.1_g00001.1, Sme2.5_04669.1_g00006.1, Sme2.5_01084.1_g00006.1, Sme2.5_00223.1_g00013.1, Sme2.5_03522.1_g00003.1, Sme2.5_07389.1_g00006.1, Sme2.5_13734.1_g00002.1, Sme2.5_01519.1_g00005.1, Sme2.5_13624.1_g00001.1, Sme2.5_01417.1_g00006.1, Sme2.5_13187.1_g00001.1, Sme2.5_00587.1_g00015.1, Sme2.5_25319.1_g00001.1, Sme2.5_08047.1_g00002.1, Sme2.5_13434.1_g00001.1, Sme2.5_11744.1_g00002.1, Sme2.5_03429.1_g00002.1, Sme2.5_00065.1_g00018.1, Sme2.5_07759.1_g00003.1, Sme2.5_11959.1_g00002.1, Sme2.5_12114.1_g00005.1,
Sme2.5_03868.1_g00007.1, Sme2.5_17377.1_g00001.1, Sme2.5_05027.1_g00002.1, Sme2.5_17600.1_g00002.1, Sme2.5_06582.1_g00002.1, Sme2.5_18829.1_g00003.1, Sme2.5_09097.1_g00001.1, Sme2.5_02396.1_g00007.1, Sme2.5_00846.1_g00006.1, Sme2.5_00522.1_g00006.1, Sme2.5_09138.1_g00002.1, Sme2.5_00077.1_g00002.1, Sme2.5_08417.1_g00002.1, Sme2.5_03007.1_g00003.1, Sme2.5_00690.1_g00004.1, Sme2.5_10516.1_g00001.1, Sme2.5_05243.1_g00002.1, Sme2.5_06170.1_g00002.1, Sme2.5_05213.1_g00003.1, Sme2.5_20152.1_g00002.1, Sme2.5_01702.1_g00010.1, Sme2.5_05852.1_g00005.1, Sme2.5_13043.1_g00001.1, Sme2.5_01506.1_g00002.1, Sme2.5_14019.1_g00002.1,
Sme2.5_00554.1_g00006.1, Sme2.5_02284.1_g00004.1, Sme2.5_02451.1_g00001.1, Sme2.5_05347.1_g00002.1, Sme2.5_01367.1_g00006.1, Sme2.5_09389.1_g00003.1, Sme2.5_07750.1_g00004.1, Sme2.5_01442.1_g00008.1, Sme2.5_01379.1_g00012.1, Sme2.5_00802.1_g00001.1, Sme2.5_02601.1_g00002.1, Sme2.5_01487.1_g00002.1, Sme2.5_01898.1_g00010.1, Sme2.5_00136.1_g00026.1, Sme2.5_06828.1_g00001.1, Sme2.5_13767.1_g00002.1, Sme2.5_05987.1_g00001.1, Sme2.5_02888.1_g00002.1, Sme2.5_01885.1_g00006.1, Sme2.5_00477.1_g00004.1, Sme2.5_04585.1_g00003.1, Sme2.5_07228.1_g00002.1, Sme2.5_02530.1_g00005.1, Sme2.5_01958.1_g00003.1, Sme2.5_01517.1_g00004.1,
Sme2.5_13696.1_g00001.1, Sme2.5_04010.1_g00002.1, Sme2.5_04293.1_g00005.1, Sme2.5_06291.1_g00005.1, Sme2.5_08624.1_g00004.1, Sme2.5_00328.1_g00034.1, Sme2.5_03835.1_g00006.1, Sme2.5_07145.1_g00005.1, Sme2.5_02884.1_g00004.1, Sme2.5_05227.1_g00002.1, Sme2.5_08576.1_g00003.1, Sme2.5_15809.1_g00001.1, Sme2.5_00496.1_g00009.1, Sme2.5_00394.1_g00005.1, Sme2.5_00352.1_g00012.1, Sme2.5_12785.1_g00001.1, Sme2.5_03509.1_g00002.1, Sme2.5_03375.1_g00001.1, Sme2.5_04392.1_g00002.1, Sme2.5_11677.1_g00001.1, Sme2.5_06417.1_g00005.1, Sme2.5_04678.1_g00003.1, Sme2.5_06000.1_g00003.1, Sme2.5_14190.1_g00001.1, Sme2.5_01995.1_g00005.1,
Sme2.5_03024.1_g00001.1, Sme2.5_10966.1_g00003.1, Sme2.5_01766.1_g00004.1, Sme2.5_01620.1_g00001.1, Sme2.5_00414.1_g00002.1, Sme2.5_06291.1_g00004.1, Sme2.5_00054.1_g00018.1, Sme2.5_00923.1_g00006.1, Sme2.5_11671.1_g00003.1, Sme2.5_04193.1_g00002.1, Sme2.5_12383.1_g00001.1, Sme2.5_30820.1_g00001.1, Sme2.5_01640.1_g00006.1, Sme2.5_04679.1_g00003.1, Sme2.5_00915.1_g00002.1, Sme2.5_00654.1_g00011.1, Sme2.5_12667.1_g00005.1, Sme2.5_00050.1_g00015.1, Sme2.5_04179.1_g00001.1, Sme2.5_00051.1_g00007.1, Sme2.5_01385.1_g00010.1, Sme2.5_01030.1_g00001.1, Sme2.5_01444.1_g00005.1, Sme2.5_01609.1_g00002.1, Sme2.5_02845.1_g00013.1,
Sme2.5_06494.1_g00003.1, Sme2.5_09469.1_g00001.1, Sme2.5_00997.1_g00008.1, Sme2.5_23631.1_g00002.1, Sme2.5_01656.1_g00014.1, Sme2.5_01454.1_g00010.1, Sme2.5_22075.1_g00001.1, Sme2.5_08590.1_g00004.1, Sme2.5_00836.1_g00012.1, Sme2.5_02418.1_g00002.1, Sme2.5_13635.1_g00001.1, Sme2.5_00207.1_g00012.1, Sme2.5_03451.1_g00003.1, Sme2.5_11120.1_g00003.1, Sme2.5_01786.1_g00008.1, Sme2.5_07072.1_g00001.1, Sme2.5_10322.1_g00001.1, Sme2.5_04090.1_g00003.1, Sme2.5_08365.1_g00005.1, Sme2.5_00285.1_g00002.1, Sme2.5_01201.1_g00001.1, Sme2.5_00032.1_g00007.1, Sme2.5_00841.1_g00003.1, Sme2.5_11708.1_g00004.1, Sme2.5_02404.1_g00007.1,
Sme2.5_00039.1_g00016.1, Sme2.5_09155.1_g00001.1, Sme2.5_02075.1_g00005.1, Sme2.5_08870.1_g00002.1, Sme2.5_07576.1_g00005.1, Sme2.5_03233.1_g00007.1, Sme2.5_19738.1_g00001.1, Sme2.5_18185.1_g00001.1, Sme2.5_00389.1_g00014.1, Sme2.5_02096.1_g00007.1, Sme2.5_01465.1_g00004.1, Sme2.5_02738.1_g00008.1, Sme2.5_03959.1_g00004.1, Sme2.5_00172.1_g00016.1, Sme2.5_02837.1_g00003.1, Sme2.5_07779.1_g00002.1, Sme2.5_02372.1_g00003.1, Sme2.5_03270.1_g00001.1, Sme2.5_00233.1_g00011.1, Sme2.5_12574.1_g00004.1, Sme2.5_02284.1_g00005.1, Sme2.5_05052.1_g00002.1, Sme2.5_06986.1_g00005.1, Sme2.5_03879.1_g00011.1, Sme2.5_07145.1_g00004.1,
Sme2.5_11326.1_g00002.1, Sme2.5_17627.1_g00002.1, Sme2.5_02376.1_g00007.1, Sme2.5_08731.1_g00003.1, Sme2.5_05790.1_g00006.1, Sme2.5_22833.1_g00001.1, Sme2.5_01217.1_g00002.1, Sme2.5_02773.1_g00004.1, Sme2.5_01997.1_g00004.1, Sme2.5_04278.1_g00003.1, Sme2.5_10100.1_g00002.1, Sme2.5_00559.1_g00005.1, Sme2.5_13457.1_g00002.1, Sme2.5_02376.1_g00008.1, Sme2.5_14001.1_g00001.1, Sme2.5_19270.1_g00001.1, Sme2.5_05661.1_g00004.1, Sme2.5_08696.1_g00002.1, Sme2.5_16504.1_g00001.1, Sme2.5_13324.1_g00002.1, Sme2.5_11611.1_g00001.1, Sme2.5_11022.1_g00001.1, Sme2.5_10154.1_g00001.1, Sme2.5_00408.1_g00014.1, Sme2.5_10148.1_g00001.1,
Sme2.5_12411.1_g00001.1, Sme2.5_02024.1_g00001.1, Sme2.5_06564.1_g00001.1, Sme2.5_14251.1_g00001.1, Sme2.5_05373.1_g00003.1, Sme2.5_00965.1_g00011.1, Sme2.5_00286.1_g00016.1, Sme2.5_03389.1_g00007.1, Sme2.5_02699.1_g00013.1, Sme2.5_03014.1_g00009.1, Sme2.5_03698.1_g00002.1, Sme2.5_01432.1_g00009.1, Sme2.5_23752.1_g00001.1, Sme2.5_23893.1_g00002.1, Sme2.5_00549.1_g00004.1, Sme2.5_07462.1_g00004.1, Sme2.5_05683.1_g00002.1, Sme2.5_06000.1_g00001.1, Sme2.5_11899.1_g00002.1, Sme2.5_04771.1_g00011.1, Sme2.5_02548.1_g00003.1, Sme2.5_00777.1_g00003.1, Sme2.5_01031.1_g00009.1, Sme2.5_08790.1_g00002.1, Sme2.5_01741.1_g00021.1,
Sme2.5_02233.1_g00009.1, Sme2.5_00334.1_g00009.1, Sme2.5_01299.1_g00007.1, Sme2.5_13523.1_g00002.1, Sme2.5_00581.1_g00009.1, Sme2.5_25241.1_g00002.1, Sme2.5_03210.1_g00006.1, Sme2.5_08422.1_g00002.1, Sme2.5_02540.1_g00005.1, Sme2.5_09454.1_g00004.1, Sme2.5_00691.1_g00004.1, Sme2.5_01143.1_g00008.1, Sme2.5_03479.1_g00007.1, Sme2.5_03732.1_g00004.1, Sme2.5_03238.1_g00001.1, Sme2.5_13499.1_g00001.1, Sme2.5_01532.1_g00008.1, Sme2.5_01127.1_g00009.1, Sme2.5_05266.1_g00001.1, Sme2.5_00437.1_g00009.1, Sme2.5_05887.1_g00005.1, Sme2.5_00351.1_g00021.1, Sme2.5_04751.1_g00002.1, Sme2.5_00435.1_g00007.1, Sme2.5_03174.1_g00004.1,
Sme2.5_04351.1_g00005.1, Sme2.5_06566.1_g00004.1, Sme2.5_00050.1_g00007.1, Sme2.5_00553.1_g00011.1, Sme2.5_18093.1_g00001.1, Sme2.5_00701.1_g00005.1, Sme2.5_16913.1_g00001.1, Sme2.5_08019.1_g00002.1, Sme2.5_05596.1_g00001.1, Sme2.5_00681.1_g00001.1, Sme2.5_15367.1_g00001.1, Sme2.5_00182.1_g00011.1, Sme2.5_18124.1_g00002.1, Sme2.5_00888.1_g00002.1, Sme2.5_00296.1_g00005.1, Sme2.5_10946.1_g00002.1, Sme2.5_09951.1_g00001.1, Sme2.5_00217.1_g00013.1, Sme2.5_08749.1_g00002.1, Sme2.5_05645.1_g00001.1, Sme2.5_04111.1_g00002.1, Sme2.5_01967.1_g00004.1, Sme2.5_02824.1_g00002.1, Sme2.5_27544.1_g00001.1, Sme2.5_03297.1_g00005.1,
Sme2.5_06673.1_g00004.1, Sme2.5_15979.1_g00002.1, Sme2.5_08279.1_g00002.1, Sme2.5_01239.1_g00012.1, Sme2.5_02927.1_g00008.1, Sme2.5_03676.1_g00009.1, Sme2.5_08481.1_g00004.1, Sme2.5_00335.1_g00016.1, Sme2.5_04756.1_g00002.1, Sme2.5_09852.1_g00001.1, Sme2.5_02174.1_g00009.1, Sme2.5_14305.1_g00001.1, Sme2.5_05476.1_g00002.1, Sme2.5_31037.1_g00001.1, Sme2.5_02405.1_g00003.1, Sme2.5_14097.1_g00001.1, Sme2.5_02440.1_g00004.1, Sme2.5_03445.1_g00001.1, Sme2.5_03198.1_g00004.1, Sme2.5_01308.1_g00009.1, Sme2.5_04400.1_g00007.1, Sme2.5_05346.1_g00003.1, Sme2.5_01821.1_g00004.1, Sme2.5_01989.1_g00006.1, Sme2.5_07329.1_g00001.1,
Sme2.5_03509.1_g00003.1, Sme2.5_06605.1_g00002.1, Sme2.5_01266.1_g00005.1, Sme2.5_04651.1_g00008.1, Sme2.5_07389.1_g00005.1, Sme2.5_07251.1_g00003.1, Sme2.5_04625.1_g00004.1, Sme2.5_00200.1_g00018.1, Sme2.5_04912.1_g00005.1, Sme2.5_02926.1_g00003.1, Sme2.5_06083.1_g00005.1, Sme2.5_25177.1_g00001.1, Sme2.5_11111.1_g00002.1, Sme2.5_08368.1_g00002.1, Sme2.5_01542.1_g00002.1, Sme2.5_02685.1_g00002.1, Sme2.5_06288.1_g00002.1, Sme2.5_03802.1_g00006.1, Sme2.5_03391.1_g00001.1, Sme2.5_01075.1_g00007.1, Sme2.5_08571.1_g00002.1, Sme2.5_01127.1_g00010.1, Sme2.5_03298.1_g00005.1, Sme2.5_05957.1_g00004.1, Sme2.5_11223.1_g00002.1,
Sme2.5_20342.1_g00002.1, Sme2.5_01133.1_g00004.1, Sme2.5_04060.1_g00004.1, Sme2.5_10011.1_g00001.1, Sme2.5_06483.1_g00001.1, Sme2.5_00323.1_g00013.1, Sme2.5_01716.1_g00007.1, Sme2.5_03429.1_g00005.1, Sme2.5_18158.1_g00001.1, Sme2.5_00756.1_g00008.1, Sme2.5_00510.1_g00007.1, Sme2.5_08839.1_g00002.1, Sme2.5_03677.1_g00003.1, Sme2.5_24964.1_g00002.1, Sme2.5_22282.1_g00001.1, Sme2.5_00112.1_g00038.1, Sme2.5_11628.1_g00004.1, Sme2.5_08007.1_g00002.1, Sme2.5_03291.1_g00008.1, Sme2.5_21062.1_g00001.1, Sme2.5_13210.1_g00002.1, Sme2.5_01665.1_g00004.1, Sme2.5_11250.1_g00001.1, Sme2.5_03026.1_g00006.1, Sme2.5_00026.1_g00006.1,
Sme2.5_13930.1_g00001.1, Sme2.5_18797.1_g00002.1, Sme2.5_03719.1_g00009.1, Sme2.5_01377.1_g00003.1, Sme2.5_01753.1_g00010.1, Sme2.5_02786.1_g00008.1, Sme2.5_26720.1_g00001.1, Sme2.5_20440.1_g00001.1, Sme2.5_00981.1_g00008.1, Sme2.5_02664.1_g00005.1, Sme2.5_01176.1_g00011.1, Sme2.5_01431.1_g00002.1, Sme2.5_00552.1_g00005.1, Sme2.5_06452.1_g00003.1, Sme2.5_00126.1_g00024.1, Sme2.5_16977.1_g00002.1, Sme2.5_00019.1_g00003.1, Sme2.5_03798.1_g00003.1, Sme2.5_00714.1_g00001.1, Sme2.5_06355.1_g00002.1, Sme2.5_05600.1_g00009.1, Sme2.5_01826.1_g00004.1, Sme2.5_01520.1_g00008.1, Sme2.5_04472.1_g00006.1, Sme2.5_02990.1_g00003.1,
Sme2.5_02676.1_g00002.1, Sme2.5_11767.1_g00003.1, Sme2.5_00123.1_g00009.1, Sme2.5_05356.1_g00007.1, Sme2.5_08414.1_g00003.1, Sme2.5_04651.1_g00005.1, Sme2.5_00025.1_g00003.1, Sme2.5_07766.1_g00001.1, Sme2.5_00212.1_g00025.1, Sme2.5_01028.1_g00003.1, Sme2.5_05249.1_g00005.1, Sme2.5_16570.1_g00001.1, Sme2.5_06834.1_g00003.1, Sme2.5_02312.1_g00008.1, Sme2.5_06335.1_g00001.1, Sme2.5_01587.1_g00002.1, Sme2.5_07517.1_g00001.1, Sme2.5_16850.1_g00002.1, Sme2.5_00833.1_g00001.1, Sme2.5_04645.1_g00008.1, Sme2.5_03264.1_g00009.1, Sme2.5_01650.1_g00009.1, Sme2.5_00042.1_g00018.1, Sme2.5_03984.1_g00005.1, Sme2.5_07051.1_g00005.1,
Sme2.5_02734.1_g00004.1, Sme2.5_00971.1_g00019.1, Sme2.5_06267.1_g00005.1, Sme2.5_01265.1_g00009.1, Sme2.5_09442.1_g00001.1, Sme2.5_04771.1_g00010.1, Sme2.5_00567.1_g00006.1, Sme2.5_12117.1_g00001.1, Sme2.5_07171.1_g00002.1, Sme2.5_00140.1_g00007.1, Sme2.5_00082.1_g00005.1, Sme2.5_06274.1_g00003.1, Sme2.5_30719.1_g00001.1, Sme2.5_09798.1_g00002.1, Sme2.5_03434.1_g00001.1, Sme2.5_00163.1_g00006.1, Sme2.5_01218.1_g00008.1, Sme2.5_09242.1_g00003.1, Sme2.5_00826.1_g00005.1, Sme2.5_00593.1_g00003.1, Sme2.5_01286.1_g00006.1, Sme2.5_03758.1_g00002.1, Sme2.5_01535.1_g00011.1, Sme2.5_03482.1_g00002.1, Sme2.5_21068.1_g00001.1,
Sme2.5_02264.1_g00002.1, Sme2.5_03489.1_g00013.1, Sme2.5_07948.1_g00002.1, Sme2.5_02298.1_g00005.1, Sme2.5_04552.1_g00005.1, Sme2.5_02185.1_g00011.1, Sme2.5_03063.1_g00007.1, Sme2.5_09204.1_g00003.1, Sme2.5_04755.1_g00002.1, Sme2.5_03287.1_g00002.1, Sme2.5_28664.1_g00001.1, Sme2.5_05481.1_g00002.1, Sme2.5_00988.1_g00014.1, Sme2.5_03073.1_g00004.1, Sme2.5_06992.1_g00001.1, Sme2.5_00535.1_g00012.1, Sme2.5_00349.1_g00010.1, Sme2.5_14742.1_g00002.1, Sme2.5_06231.1_g00001.1, Sme2.5_00889.1_g00003.1, Sme2.5_15276.1_g00003.1, Sme2.5_10463.1_g00004.1, Sme2.5_00808.1_g00013.1, Sme2.5_01396.1_g00010.1, Sme2.5_03135.1_g00004.1,
Sme2.5_05664.1_g00001.1, Sme2.5_18528.1_g00001.1, Sme2.5_00735.1_g00011.1, Sme2.5_02781.1_g00009.1, Sme2.5_02066.1_g00006.1, Sme2.5_01975.1_g00004.1, Sme2.5_00382.1_g00003.1, Sme2.5_06190.1_g00003.1, Sme2.5_01312.1_g00005.1, Sme2.5_03289.1_g00001.1, Sme2.5_14283.1_g00002.1, Sme2.5_01688.1_g00003.1, Sme2.5_06417.1_g00002.1, Sme2.5_06007.1_g00001.1, Sme2.5_00680.1_g00003.1, Sme2.5_02515.1_g00006.1, Sme2.5_02184.1_g00003.1, Sme2.5_16504.1_g00002.1, Sme2.5_07092.1_g00001.1, Sme2.5_24944.1_g00001.1, Sme2.5_22251.1_g00001.1, Sme2.5_07406.1_g00003.1, Sme2.5_04605.1_g00005.1, Sme2.5_08343.1_g00003.1, Sme2.5_11626.1_g00001.1,
Sme2.5_01002.1_g00001.1, Sme2.5_03703.1_g00001.1, Sme2.5_00938.1_g00007.1, Sme2.5_09459.1_g00001.1, Sme2.5_04849.1_g00004.1, Sme2.5_02283.1_g00003.1, Sme2.5_09676.1_g00003.1, Sme2.5_19346.1_g00002.1, Sme2.5_08186.1_g00003.1, Sme2.5_23949.1_g00001.1, Sme2.5_01978.1_g00002.1, Sme2.5_13435.1_g00001.1, Sme2.5_01133.1_g00003.1, Sme2.5_11027.1_g00002.1, Sme2.5_31858.1_g00001.1, Sme2.5_02484.1_g00003.1, Sme2.5_03529.1_g00011.1, Sme2.5_04279.1_g00003.1, Sme2.5_01653.1_g00006.1, Sme2.5_05086.1_g00007.1, Sme2.5_00632.1_g00014.1, Sme2.5_01283.1_g00010.1, Sme2.5_06856.1_g00001.1, Sme2.5_19092.1_g00001.1, Sme2.5_06310.1_g00007.1,
Sme2.5_03347.1_g00012.1, Sme2.5_02663.1_g00003.1, Sme2.5_08461.1_g00001.1, Sme2.5_03656.1_g00004.1, Sme2.5_03681.1_g00006.1, Sme2.5_00065.1_g00019.1, Sme2.5_03016.1_g00006.1, Sme2.5_00569.1_g00006.1, Sme2.5_08518.1_g00002.1, Sme2.5_01433.1_g00011.1, Sme2.5_14977.1_g00001.1, Sme2.5_00153.1_g00008.1, Sme2.5_07818.1_g00003.1, Sme2.5_05852.1_g00003.1, Sme2.5_07516.1_g00002.1, Sme2.5_02042.1_g00002.1, Sme2.5_04880.1_g00004.1, Sme2.5_02609.1_g00003.1, Sme2.5_01306.1_g00014.1, Sme2.5_09293.1_g00002.1, Sme2.5_01156.1_g00002.1, Sme2.5_03012.1_g00003.1, Sme2.5_08909.1_g00006.1, Sme2.5_00552.1_g00009.1, Sme2.5_03618.1_g00006.1,
Sme2.5_12328.1_g00001.1, Sme2.5_12568.1_g00002.1, Sme2.5_05168.1_g00008.1, Sme2.5_02754.1_g00014.1, Sme2.5_08699.1_g00002.1, Sme2.5_02897.1_g00004.1, Sme2.5_01366.1_g00005.1, Sme2.5_03314.1_g00011.1, Sme2.5_04938.1_g00005.1, Sme2.5_04149.1_g00005.1, Sme2.5_00171.1_g00016.1, Sme2.5_01112.1_g00010.1, Sme2.5_16061.1_g00003.1, Sme2.5_00511.1_g00007.1, Sme2.5_00280.1_g00016.1, Sme2.5_01073.1_g00011.1, Sme2.5_08515.1_g00002.1, Sme2.5_06619.1_g00008.1, Sme2.5_08125.1_g00001.1, Sme2.5_05127.1_g00001.1, Sme2.5_00830.1_g00002.1, Sme2.5_07276.1_g00001.1, Sme2.5_00147.1_g00019.1, Sme2.5_13146.1_g00001.1, Sme2.5_05005.1_g00007.1
